Organism: Allocoprococcus comes. Proteins placed by automatic annotation (unreviewed entries).

Member: fructose-bisphosphatase (EC 3.1.3.11). Genes: fbp (DWX03_12670, A0A3R6A9U8), fbp (DWX03_11460, A0A412QCK8)
  beta-D-fructose 1,6-bisphosphate + H2O = beta-D-fructose 6-phosphate + phosphate [RHEA:11064]
Member: glucose-6-phosphate isomerase (EC 5.3.1.9). Genes: pgi (DWX03_03930, A0A3E4GQM8)
  alpha-D-glucose 6-phosphate = beta-D-fructose 6-phosphate [RHEA:11816]
Member: triose-phosphate isomerase (EC 5.3.1.1). Genes: tpiA (DWX03_03410, A0A173XSB9)
  D-glyceraldehyde 3-phosphate = dihydroxyacetone phosphate [RHEA:18585]
Member: phosphoenolpyruvate carboxykinase (ATP) (EC 4.1.1.49). Genes: pckA (DWX03_06925, A0A174IFG5)
  oxaloacetate + ATP = phosphoenolpyruvate + ADP + CO2 [RHEA:18617]
Member: L-serine ammonia-lyase (EC 4.3.1.17). Genes: sdaAB (DWX03_10445, A0A173SM19)
  L-serine = pyruvate + NH4(+) [RHEA:19169]

Pathway: gluconeogenesis (carbohydrate biosynthesis) in Allocoprococcus comes.
